Aminoacyl-tRNA synthetases in Boudabousia tangfeifanii VUL4 3

Genome GCF_001856685.1 (Actinomycetota); 21 of 26 orthologous groups present.

- AlaS, Alanyl-tRNA synthetase (COG0013; EC 6.1.1.7): BK816_RS04285 (WP_071164076.1, 893 aa)
  tRNA(Ala) + L-alanine + ATP = L-alanyl-tRNA(Ala) + AMP + diphosphate
- ArgS, Arginyl-tRNA synthetase (COG0018; EC 6.1.1.19): BK816_RS03595 (WP_071163956.1, 559 aa)
  tRNA(Arg) + L-arginine + ATP = L-arginyl-tRNA(Arg) + AMP + diphosphate
- AspS, Aspartyl-tRNA synthetase (COG0173; EC 6.1.1.12): BK816_RS04255 (WP_071164070.1, 595 aa)
  tRNA(Asp) + L-aspartate + ATP = L-aspartyl-tRNA(Asp) + AMP + diphosphate
- CysS, Cysteinyl-tRNA synthetase (COG0215; EC 6.1.1.16): BK816_RS07965 (WP_071165011.1, 492 aa)
  tRNA(Cys) + L-cysteine + ATP = L-cysteinyl-tRNA(Cys) + AMP + diphosphate
- GatA, Asp-tRNAAsn/Glu-tRNAGln amidotransferase A subunit or related amidase (COG0154; EC 6.3.5.7): BK816_RS02900 (WP_071163842.1, 500 aa)
  L-glutamyl-tRNA(Gln) + L-glutamine + ATP + H2O = L-glutaminyl-tRNA(Gln) + L-glutamate + ADP + phosphate + H(+)
- GatB, Asp-tRNAAsn/Glu-tRNAGln amidotransferase B subunit (COG0064): BK816_RS02905 (WP_071163843.1, 498 aa)
- GatC, Asp-tRNAAsn/Glu-tRNAGln amidotransferase C subunit (COG0721): BK816_RS02895 (WP_071163841.1, 98 aa)
- GRS1, Glycyl-tRNA synthetase (COG0423; EC 6.1.1.14): BK816_RS06025 (WP_269466167.1, 464 aa)
  tRNA(Gly) + glycine + ATP = glycyl-tRNA(Gly) + AMP + diphosphate
- HisS, Histidyl-tRNA synthetase (COG0124; EC 6.1.1.21): BK816_RS04505 (WP_071164113.1, 450 aa)
  tRNA(His) + L-histidine + ATP = L-histidyl-tRNA(His) + AMP + diphosphate + H(+)
- IleS, Isoleucyl-tRNA synthetase (COG0060; EC 6.1.1.5): BK816_RS03825 (WP_071163997.1, 1110 aa)
  tRNA(Ile) + L-isoleucine + ATP = L-isoleucyl-tRNA(Ile) + AMP + diphosphate
- LeuS, Leucyl-tRNA synthetase (COG0495; EC 6.1.1.4): BK816_RS03810 (WP_071163994.1, 956 aa)
  tRNA(Leu) + L-leucine + ATP = L-leucyl-tRNA(Leu) + AMP + diphosphate
- LysU, Lysyl-tRNA synthetase (class II) (COG1190; EC 6.1.1.6): BK816_RS05835 (WP_083379106.1, 1133 aa), BK816_RS06810 (WP_071164495.1, 523 aa)
  tRNA(Lys) + L-lysine + ATP = L-lysyl-tRNA(Lys) + AMP + diphosphate
- MetG, Methionyl-tRNA synthetase (COG0143; EC 6.1.1.10): BK816_RS06775 (WP_071164491.1, 601 aa)
  tRNA(Met) + L-methionine + ATP = L-methionyl-tRNA(Met) + AMP + diphosphate
- PheS, Phenylalanyl-tRNA synthetase alpha subunit (COG0016; EC 6.1.1.20): BK816_RS05130 (WP_071164218.1, 360 aa)
  tRNA(Phe) + L-phenylalanine + ATP = L-phenylalanyl-tRNA(Phe) + AMP + diphosphate + H(+)
- PheT, Phenylalanyl-tRNA synthetase beta subunit (COG0072; EC 6.1.1.20): BK816_RS05125 (WP_071164217.1, 882 aa)
  tRNA(Phe) + L-phenylalanine + ATP = L-phenylalanyl-tRNA(Phe) + AMP + diphosphate + H(+)
- ProS, Prolyl-tRNA synthetase (COG0442; EC 6.1.1.15): BK816_RS05220 (WP_071164232.1, 602 aa)
  tRNA(Pro) + L-proline + ATP = L-prolyl-tRNA(Pro) + AMP + diphosphate
- SerS, Seryl-tRNA synthetase (COG0172; EC 6.1.1.11): BK816_RS01375 (WP_071164873.1, 424 aa)
  (1) tRNA(Ser) + L-serine + ATP = L-seryl-tRNA(Ser) + AMP + diphosphate + H(+). (2) tRNA(Sec) + L-serine + ATP = L-seryl-tRNA(Sec) + AMP + diphosphate + H(+)
- TrpS, Tryptophanyl-tRNA synthetase (COG0180; EC 6.1.1.2): BK816_RS03745 (WP_071163985.1, 365 aa)
  tRNA(Trp) + L-tryptophan + ATP = L-tryptophyl-tRNA(Trp) + AMP + diphosphate + H(+)
- TyrS, Tyrosyl-tRNA synthetase (COG0162; EC 6.1.1.1): BK816_RS05070 (WP_071164206.1, 421 aa)
  tRNA(Tyr) + L-tyrosine + ATP = L-tyrosyl-tRNA(Tyr) + AMP + diphosphate + H(+)
- ThrS, Threonyl-tRNA synthetase (COG0441; EC 6.1.1.3): BK816_RS04590 (WP_071164932.1, 655 aa)
  tRNA(Thr) + L-threonine + ATP = L-threonyl-tRNA(Thr) + AMP + diphosphate + H(+)
- ValS, Valyl-tRNA synthetase (COG0525; EC 6.1.1.9): BK816_RS06200 (WP_071164398.1, 888 aa)
  tRNA(Val) + L-valine + ATP = L-valyl-tRNA(Val) + AMP + diphosphate
Not found in this genome: AsnS (COG0017), GlyS (COG0751), GlyQ (COG0752), LysS (COG1384), SepRS (COG2024)
